# Phenylalanine metabolism - Celeribacter baekdonensis
KEGG pathway cbak00360
Organism: Celeribacter baekdonensis (Prokaryotes > Bacteria > Alphaproteobacteria > Celeribacter)
Derived from the reference map by orthology, which does not show that the pathway is active here.
Only part of this genome's gene assignments is listed here.
Class: Metabolism > Amino acid metabolism

[Reactions]
  Phenylacetic acid => Phenylacetyl-CoA. ATP + Phenylacetic acid + CoA <=> AMP + Diphosphate + Phenylacetyl-CoA (R02539, EC 6.2.1.30). Catalysed by phenylacetate-CoA ligase: paaF (DA792_21960).
  Phenylacetyl-CoA => 2-(1,2-Epoxy-1,2-dihydrophenyl)acetyl-CoA. Phenylacetyl-CoA + Oxygen + NADPH + H+ <=> 2-(1,2-Epoxy-1,2-dihydrophenyl)acetyl-CoA + H2O + NADP+ (R09838, EC 1.14.13.149). Catalysed by ring-1,2-phenylacetyl-CoA epoxidase subunit PaaC: paaI (DA792_21995); ring-1,2-phenylacetyl-CoA epoxidase subunit PaaD: paaJ (DA792_21990); ring-1,2-phenylacetyl-CoA epoxidase subunit PaaE: paaK (DA792_21985).
  Phenylacetyl-CoA => Phenylacetic acid. Phenylacetyl-CoA + H2O <=> Phenylacetic acid + CoA (R09840, EC 3.1.2.-). Catalysed by acyl-CoA thioesterase: paaD (DA792_21955).
  L-Phenylalanine => 2-Phenylacetamide. L-Phenylalanine + Oxygen <=> 2-Phenylacetamide + CO2 (R00698, EC 1.11.1.21). Catalysed by catalase-peroxidase: katG (DA792_01235).
